DTDP-L-rhamnose biosynthesis in Actinopolyspora xinjiangensis

Class: Carbohydrate biosynthesis. Proteins placed by automatic annotation (unreviewed entries).

Other members. Genes: SAMN04487905_10155 (A0A1H0NAM8)
